Pathway: Sulfoquinovose metabolism - Auxenochlorella protothecoides
KEGG pathway apro00566
Organism: Auxenochlorella protothecoides (Eukaryotes > Plants > Green algae > Trebouxiophyceae)
Projected from a reference pathway through KEGG orthologs, so not all of it need apply to this organism.

Sulfoquinovosyldiacylglycerol (SQDG) biosynthesis, glucose-1P => SQDG (module M01048, partly present):
1. D-Glucose 1-phosphate => UDP-glucose. UTP + D-Glucose 1-phosphate <=> Diphosphate + UDP-glucose (R00289, EC 2.7.7.9). Catalysed by UTP---glucose-1-phosphate uridylyltransferase: F751_6536.
2. UDP-glucose => UDP-6-sulfoquinovose. Reaction R05775. No gene is listed for this step.
3. UDP-6-sulfoquinovose + 1,2-Diacyl-sn-glycerol => Sulfoquinovosyldiacylglycerol. UDP-6-sulfoquinovose + 1,2-Diacyl-sn-glycerol <=> Sulfoquinovosyldiacylglycerol + UDP (R06867). Catalysed by sulfoquinovosyltransferase: F751_5845.

Further reactions:
* (2R)-3-Sulfolactate <=> 3-Sulfopyruvate. (2R)-3-Sulfolactate + NAD+ <=> 3-Sulfopyruvate + NADH + H+ (R07136, EC 1.1.1.37). Catalysed by malate dehydrogenase: F751_0245; malate dehydrogenase: F751_1044, F751_2417, F751_6612.
